Organism: Sorghum bicolor
Source: MapMan bin assignment (PLAZA 5.0)

Genes assigned to this bin (1):
- LOC8068342 (armadillo repeat-containing protein 8)

MapMan bin: Protein homeostasis > ubiquitin-proteasome system > N-degron pathways > Pro/N-degron pathway > GID ubiquitination complex > component GID5
Identifier: 19.2.1.3.1.5
Parent bin: Protein homeostasis > ubiquitin-proteasome system > N-degron pathways > Pro/N-degron pathway > GID ubiquitination complex
